# Coenzyme metabolism > chlorophyll metabolism > chlorophyll catabolism > PAO-phyllobilin pathway > pheophorbide a oxygenase (PAO)

Organism: Carica papaya
Source: MapMan bin assignment (PLAZA 5.0)

Genes assigned to this bin (1):
- Cpa.g.sc47.4

Identifier: 7.13.2.5.3
Parent bin: Coenzyme metabolism > chlorophyll metabolism > chlorophyll catabolism > PAO-phyllobilin pathway
